LPS core biosynthesis in Chryseobacterium rhizoplanae

Class: Bacterial outer membrane biogenesis. Proteins placed by automatic annotation (unreviewed entries).

Member: lipid IVA 3-deoxy-D-manno-octulosonic acid transferase (EC 2.4.99.12). Genes: SAMN06265171_10976 (A0A521ENX2)
  lipid IVA (E. coli) + CMP-3-deoxy-beta-D-manno-octulosonate = alpha-Kdo-(2->6)-lipid IVA (E. coli) + CMP + H(+) [RHEA:28066]
